Flagellar assembly - Methylomonas koyamae
KEGG pathway mko02040
Organism: Methylomonas koyamae (Prokaryotes > Bacteria > other Gammaproteobacteria > Methylomonas)
The steps and any description are KEGG's general ones. This genome's genes are matched to them by orthology.
Class: Cellular Processes > Cell motility

Genes:
MKLM6_2709: flagellar hook-basal body protein FliE [K02408]
MKLM6_2708: flagellar M-ring protein FliF [K02409]
MKLM6_2707: flagellar motor switch protein FliG [K02410]
MKLM6_2706: flagellar assembly protein FliH [K02411]
MKLM6_2705: flagellar protein export ATPase FliI [K02412; EC 7.4.2.8]
MKLM6_2704: flagellar export protein FliJ [K02413]
MKLM6_2703: flagellar hook-length control protein FliK [K02414]
MKLM6_0542: flagellar basal body protein FliL [K02415]
MKLM6_2452: flagellar basal body protein FliL [K02415]
MKLM6_0543: flagellar motor switch protein FliM [K02416]
MKLM6_0544: Flagellar motor switch protein FliN [K02417]
MKLM6_0545: flagellar biosynthetic protein FliO [K02418]
MKLM6_0546: flagellar biosynthesis protein FliP [K02419]
MKLM6_0547: flagellar biosynthesis protein FliQ [K02420]
MKLM6_0548: flagellar biosynthesis protein FliR [K02421]
MKLM6_0550: flagellar biosynthesis protein FlhA [K02400]
MKLM6_0549: flagellar biosynthesis protein FlhB [K02401]
MKLM6_3681: flagella basal body P-ring formation protein FlgA [K02386]
MKLM6_3684: flagellar basal-body rod protein FlgB [K02387]
MKLM6_3685: flagellar basal body rod protein FlgC [K02388]
MKLM6_3686: flagellar basal-body rod modification protein FlgD [K02389]
MKLM6_3687: flagellar hook-basal body protein [K02390]
MKLM6_3688: flagellar basal-body rod protein FlgF [K02391]
MKLM6_3689: flagellar basal-body rod protein FlgG [K02392]
MKLM6_3690: flagellar L-ring protein precursor FlgH [K02393]
MKLM6_3691: flagellar P-ring protein precursor FlgI [K02394]
MKLM6_3692: flagellar protein FlgJ [K02395]
MKLM6_3693: flagellar hook-associated protein 1 FlgK [K02396]
MKLM6_3694: flagellar hook-associated protein 3 FlgL [K02397]
MKLM6_2937: hypothetical protein [K09860]
MKLM6_0951: flagellin [K02406]
MKLM6_3550: flagellin [K02406]
MKLM6_3548: flagellar hook-associated protein 2 [K02407]
MKLM6_3547: flagellar protein FliS [K02422]
MKLM6_3546: flagellar protein FliT [K02423]
MKLM6_0236: flagellar motor protein MotA [K02556]
MKLM6_0558: flagellar motor protein MotA [K02556]
MKLM6_0235: flagellar motor protein MotB [K02557]
MKLM6_0559: flagellar motor protein MotB [K02557]
MKLM6_3680: flagellar biosynthesis anti-sigma factor FlgM [K02398]
MKLM6_3679: flagella synthesis protein FlgN [K02399]
MKLM6_0605: RNA polymerase subunit sigma-70 [K03086]
MKLM6_2316: RNA polymerase subunit sigma-32 [K03086]
MKLM6_2231: Fis family transcriptional regulator [K10941]
MKLM6_4423: hypothetical protein [K02402]
MKLM6_3908: RNA polymerase factor sigma-54 [K03092]
MKLM6_2710: Fis family transcriptional regulator [K10943]
MKLM6_0553: RNA polymerase sigma factor FliA [K02405]
